Organism: Cylicostephanus goldi. Proteins placed by automatic annotation (unreviewed entries).

Other members. Genes: CGOC_LOCUS12313 (A0A3P7N152)

Pathway: IMP biosynthesis via de novo pathway (purine metabolism) in Cylicostephanus goldi.
